MapMan bin: Protein homeostasis > proteolysis > serine-type peptidase activities > S8-class protease (subtilisin) families > protease (SBT4)
Species: Sorghum bicolor
Database: MapMan bin assignment (PLAZA 5.0)
Identifier: 19.4.2.1.4
Parent bin: Protein homeostasis > proteolysis > serine-type peptidase activities > S8-class protease (subtilisin) families

Genes assigned to this bin (3):
- LOC8063657 (subtilisin-like protease SBT4.3)
- LOC8075066 (subtilisin-like protease SBT4.3)
- LOC8075070 (subtilisin-like protease SBT4.3)
